One subsystem of 16bestgem Nannochloropsis gaditana, a genome-scale metabolic model of Microchloropsis gaditana: 4 reactions and 19 genes.

1. 1-phosphatidyl-1D-myo-inositol-4,5-bisphosphate inositoltrisphosphohydrolase
   a 1-phosphatidyl-1D-myo-inositol 4,5-bisphosphate + H2O => a 1,2-diacyl-sn-glycerol + D-myo-inositol (1,4,5)-trisphosphate + H+  (cytosol)
   Genes: Naga_100007g61

2. phospholipase d
   a phosphatidylcholine + H2O => a phosphatidate + choline + H+  (cytosol)
   Genes: (Naga_101363g2 and Naga_101187g2) or (Naga_100454g3) or (Naga_100502g2)

3. Lecithinase A
   a phosphatidylcholine + H2O => a 2-lysophosphatidylcholine + a fatty acid + H+  (cytosol)
   Genes: (Naga_100001g207) or (Naga_102685g1 and Naga_100677g1) or (Naga_100055g28) or (Naga_100251g1) or (Naga_100245g3) or (Naga_100677g1) or (Naga_100097g15) or (Naga_100009g65) or (Naga_100019g38) or (Naga_100247g4) or (Naga_100007g77) or (Naga_100439g1) or (Naga_101539g1)

4. Phosphatidylcholine cholinephosphohydrolase
   a phosphatidylcholine + H2O => a 1,2-diacyl-sn-glycerol + phosphocholine + H+  (cytosol)
   Genes: Naga_100337g6

Subsystem: phospholipases